Thiamine diphosphate biosynthesis in Naganishia liquefaciens

Class: Cofactor biosynthesis. Proteins placed by automatic annotation (unreviewed entries).

Sub-pathway: thiamine diphosphate from thiamine
Step 1 of 1: thiamine diphosphokinase (EC 2.7.6.2). Genes: NliqN6_4448 (A0A8H3YHY4)
  thiamine + ATP = thiamine diphosphate + AMP + H(+) [RHEA:11576]

Sub-pathway: thiamine phosphate from 4-amino-2-methyl-5-diphosphomethylpyrimidine and 4-methyl-5-(2-phosphoethyl)-thiazole
Step 1 of 1: thiamine phosphate synthase (EC 2.5.1.3); hydroxyethylthiazole kinase (EC 2.7.1.50). Genes: NliqN6_0424 (A0A8H3TMZ4)
  4-methyl-5-(2-phosphooxyethyl)-thiazole + 4-amino-2-methyl-5-(diphosphooxymethyl)pyrimidine + H(+) = thiamine phosphate + diphosphate [RHEA:22328]
  2-[(2R,5Z)-2-carboxy-4-methylthiazol-5(2H)-ylidene]ethyl phosphate + 4-amino-2-methyl-5-(diphosphooxymethyl)pyrimidine + 2 H(+) = thiamine phosphate + CO2 + diphosphate [RHEA:47844]
  2-(2-carboxy-4-methylthiazol-5-yl)ethyl phosphate + 4-amino-2-methyl-5-(diphosphooxymethyl)pyrimidine + 2 H(+) = thiamine phosphate + CO2 + diphosphate [RHEA:47848]
  5-(2-hydroxyethyl)-4-methylthiazole + ATP = 4-methyl-5-(2-phosphooxyethyl)-thiazole + ADP + H(+) [RHEA:24212]
